# C5h1orf159
Organism: Rattus norvegicus (translated from human by orthology)
Evidence: text mining, prediction, high-throughput screens or automatic expansion of pathway diagrams; not curated as such by hand
Identifier: A0A8I5ZKT1

Text-mined or predicted regulation:
A0A8I5ZMQ8 regulates transcription of C5h1orf159 [PAZAR, DoRothEA confidence D; PMID 20219941, 21795385]
E2f4 regulates transcription of C5h1orf159 [PAZAR, DoRothEA confidence D; PMID 21247883]
Ets1 regulates transcription of C5h1orf159 [ENCODE-proximal, PAZAR, DoRothEA confidence D; PMID 20019798]
Hnf4a regulates transcription of C5h1orf159 [PAZAR, DoRothEA confidence D; PMID 21646355]
Mitf regulates transcription of C5h1orf159 [PAZAR, DoRothEA confidence D; PMID 21258399]
Transcription factors without a cited paper, each regulates transcription of C5h1orf159: E2f6, Epas1, Irf2, Kdm5b, Klf5, Maf, Mnt, Mynn, Nfyb, Prdm14, Setdb1, Srebf2, Stat5b, Tfap2a, Tfdp1, Thap1, Usf2, Zbtb7a, Zfp263, Zkscan1 [ReMap, DoRothEA confidence D]; Egr1, Esr1, Fos, Foxa1, Foxp1, Gata3, Tfap2c [PAZAR, DoRothEA confidence D]; Six5, Srebf1 [ENCODE-proximal, ReMap, DoRothEA confidence D]; Zeb1 [ENCODE-proximal]